Pathway: Tight junction - Phyllostomus hastatus (greater spear-nosed bat)
KEGG pathway phas04530
Organism: Phyllostomus hastatus (greater spear-nosed bat) (Eukaryotes > Animals > Mammals > Chiroptera)
Projected from a reference pathway through KEGG orthologs, so not all of it need apply to this organism.
Class: Cellular Processes > Cellular community - eukaryotes

Tight junctions (TJs) are essential for establishing a selectively permeable barrier to diffusion through the paracellular space between neighboring cells. TJs are composed of at least three types of transmembrane protein -occludin, claudin and junctional adhesion molecules (JAMs)- and a cytoplasmic 'plaque' consisting of many different proteins that form large complexes. These are proposed to be involved in junction assembly, barrier regulation, cell polarity, gene transcription, and other pathways.

Interactions and regulation (reference wiring, genes placed by orthology)
- Key: -> activation, -| inhibition, => induced expression, =| repressed expression, --- binding, -+- dissociation, ..> indirect effect, -/- lost interaction, ... state change.
- CRB3 --- PARD6A/PARD6B/PARD6G; PALS1
- PARD6A/PARD6B/PARD6G --- PALS1; PRKCI/PRKCZ
- PRKCI/PRKCZ --- AMOT/AMOTL1/AMOTL2
- PRKCI/PRKCZ -> PARD3; LLGL1/LLGL2 (phosphorylation)
- AMOT/AMOTL1/AMOTL2 -| ARHGAP17
- ARHGAP17 -| CDC42; RAC1
- PARD3 -| TIAM1
- TIAM1 -> RAC1
- LLGL1/LLGL2 --- DLG1; SCRIB
- PALS1 --- MPP4; PATJ; MPDZ
- PATJ --- AMOT/AMOTL1/AMOTL2
- MPDZ --- AMOT/AMOTL1/AMOTL2
- CDC42 -> PARD6A/PARD6B/PARD6G
- PPP2CB group (PPP2CB, PPP2CA, PPP2R1B, PPP2R1A, PPP2R2B, PPP2R2C, PPP2R2A, PPP2R2D) -| PRKCI/PRKCZ (dephosphorylation)
- NF2 -| AMOT/AMOTL1/AMOTL2
- CLDN2 group (CLDN2, CLDN3, CLDN15, CLDN4, CLDN5, CLDN6, CLDN9, CLDN23, CLDN7, CLDN12, CLDN10, CLDN25, CLDN20, CLDN1, CLDN11, CLDN16, CLDN8, CLDN17, CLDN14, CLDN34, CLDN18, CLDN19, 123807700 [CLDN], 123807711 [CLDN]) --- CLDN2 group
- CLDN2 group --- TJP3; PARD3; 123809588 [TJP1]
- TJP3 --- PATJ
- 123809588 [TJP1] --- TJAP1
- TJAP1 --- the complex of DLG3 + DLG2
- 123809588 [TJP1] --- CGN; CGNL1
- CGN -> GATA4
- CGN -| ARHGEF2
- ARHGEF2 -> RHOA/123824520 [RHOA]
- RHOA/123824520 [RHOA] -> GATA4
- GATA4 => CLDN2 group
- CGNL1 -| ARHGEF2
- OCLN --- OCLN
- OCLN --- PARD3; 123809588 [TJP1]
- F11R/JAM2/JAM3 --- F11R/JAM2/JAM3
- F11R/JAM2/JAM3 --- PARD3; 123809588 [TJP1]
- POPDC1 --- POPDC1
- POPDC1 --- 123809588 [TJP1]
- NEDD4/NEDD4L ubiquitinates DLG3
- MARVELD3 --- MARVELD3
- MARVELD3 -| MAP3K1
- MAP3K1 -> MAPK10/MAPK9/MAPK8 (phosphorylation)
- MAPK10/MAPK9/MAPK8 -> JUN (phosphorylation)
- JUN => CD1E group (CD1E, 123819178 [CD1], 123820644 [CD1], 123824464 [CD1], 123824468 [CD1], 123824471 [CD1], 123825242 [CD1], 123825248 [CD1], 123829354 [CD1])
- 123809588 [TJP1] -| YBX3/123819048 [CSDA]/123824261 [CSDA]
- CFTR --- 123809588 [TJP1]; NHERF1
- NHERF1 --- EZR/RDX/MSN
- EZR/RDX/MSN --- ACTB/ACTG1
- HSPA4 -| 123809588 [TJP1]
- the complex of CDK4 + SYMPK + YBX3/123819048 [CSDA]/123824261 [CSDA] --- CDK4
- the complex of CDK4 + SYMPK + YBX3/123819048 [CSDA]/123824261 [CSDA] -> CCND1
- the complex of CDK4 + SYMPK + YBX3/123819048 [CSDA]/123824261 [CSDA] => PCNA/123833042 [PCNA]
- the complex of CDK4 + SYMPK + YBX3/123819048 [CSDA]/123824261 [CSDA] =| ERBB2; RUNX1
- Calcium cation -> MAP3K5
- MAP3K5 -> MAP2K7
- MAP2K7 -> MAPK10/MAPK9/MAPK8
- MAPK10/MAPK9/MAPK8 -> SRC
- SRC -> 123809588 [TJP1]; OCLN (phosphorylation)
- PRKCE -> EZR/RDX/MSN (phosphorylation)
- 123809588 [TJP1] --- HCLS1/CTTN; VASP
- CGN --- ARHGEF18
- ARHGEF18 -> RHOA/123824520 [RHOA]
- ARHGEF18 --- PATJ
- RHOA/123824520 [RHOA] -> ROCK1/ROCK2
- ROCK1/ROCK2 -> MYL2
- HCLS1/CTTN --- ACTR2 group (ACTR2, ACTR3, ACTR3B, ARPC5, ARPC5L, ARPC4, ARPC3, ARPC1A, ARPC1B, ARPC2, 123808493 [ARPC3]); ACTB/ACTG1; WHAMM/WAS
- PPP2CB group -| OCLN (dephosphorylation)
- the complex of ACTR2 group + ACTB/ACTG1 + WHAMM/WAS --- ACTR2 group
- PARD3 -> PATJ
- RAB13/123821976 [RAB13] -| PRKACB/PRKACA
- PRKACB/PRKACA -> VASP (phosphorylation)
- IGSF5 --- IGSF5
- IGSF5 --- MAGI1
- MAGI1 --- SYNPO; ACTN1/ACTN4
- ACTN1/ACTN4 --- MICALL2
- MICALL2 --- RAB8A/RAB8B; RAB13/123821976 [RAB13]
- PRKCI/PRKCZ -| EPB41L4B (phosphorylation)
- PRKCI/PRKCZ --- PARD6A/PARD6B/PARD6G
- PRKCI/PRKCZ -> STK11 (phosphorylation)
- EPB41L4B -> ARHGEF18
- STK11 -> PRKAA1 group (PRKAA1, PRKAA2, PRKAB2, PRKAB1, PRKAG1, PRKAG2, PRKAG3) (phosphorylation)
- STK11 -> ARHGEF18
- PRKAA1 group -> MYL2 (phosphorylation, indirect effect)
- MYL2 -> MYH11 group (MYH11, MYH10, MYH9, MYH14, MYL6B, MYL6, MYL9, 123826253 [MYL12], 123826263 [MYL12])
- ACTB/ACTG1 --- SYNPO; ACTN1/ACTN4
- MARVELD2 --- MARVELD2
- MARVELD2 --- 123809588 [TJP1]; TUBA1C group (TUBA1C, TUBA8, TUBA3C, TUBAL3, 123806560 [TUBA], 123812863 [TUBA], 123828105 [TUBA])
- TUBA1C group -> CDC42
- CDC42 -> WHAMM/WAS
- WHAMM/WAS --- ACTR2 group; ACTB/ACTG1
- ACTR2 group --- ACTB/ACTG1
- 123809588 [TJP1] --- TUBA1C group
- F11R --- F11R
- F11R --- AFDN
- AFDN --- TJP2/123809588 [TJP1]; RAP1A
- RAP1A -> ITGB1 (indirect effect)
- TJP2/123809588 [TJP1] --- RAPGEF2
- RAPGEF2 -> RAP2C
- RAP2C -| RHOA/123824520 [RHOA]
- F11R --- RAPGEF6; TJP2/123809588 [TJP1]
- RAPGEF6 -> RAP1A

Genes
- ARHGEF2 (123804352): rho guanine nucleotide exchange factor 2 isoform X1 [K12791]
- PRKAB2 (123804388): 5'-AMP-activated protein kinase subunit beta-2 isoform X1 [K07199]
- CGN (123804418): cingulin [K06102]
- RAB13 (123804436): ras-related protein Rab-13 [K06109]
- RAP1A (123804635): ras-related protein Rap-1A [K04353]
- CLDN2 (123805116): claudin-2 [K06087]
- AMOT (123805200): angiomotin isoform X1 [K16819]
- DLG2 (123805367): disks large homolog 2 isoform X1 [K12075]
- AMOTL1 (123805392): angiomotin-like protein 1 isoform X1 [K06104]
- PARD6A (123805953): partitioning defective 6 homolog alpha [K06093]
- MARVELD3 (123806176): MARVEL domain-containing protein 3 isoform X1 [K21099]
- MYH11 (123806258): myosin-11 isoform X1 [K10352]
- CLDN3 (123806370): claudin-3 [K06087]
- CLDN15 (123806418): claudin-15 [K06087]
- HSPA4 (123806468): heat shock 70 kDa protein 4 [K09489]
- CLDN4 (123806472): claudin-4 [K06087]
- 123806560: tubulin alpha-3 chain [K07374]
- CLDN5 (123806591): claudin-5 [K06087]
- PARD3 (123806690): partitioning defective 3 homolog isoform X1 [K04237]
- ITGB1 (123806803): integrin beta-1 isoform X1 [K05719]
- SYNPO (123806895): synaptopodin [K21112]
- MAPK10 (123806902): mitogen-activated protein kinase 10 isoform X1 [K04440; EC 2.7.11.24]
- MAPK9 (123807193): mitogen-activated protein kinase 9 isoform X1 [K04440; EC 2.7.11.24]
- CLDN6 (123807197): claudin-6 [K06087]
- CLDN9 (123807198): claudin-9 [K06087]
- ACTB (123807437): actin, cytoplasmic 1 [K05692]
- PPP2CB (123807483): serine/threonine-protein phosphatase 2A catalytic subunit beta isoform [K04382; EC 3.1.3.16]
- CLDN23 (123807506): claudin-23 [K06087]
- 123807700: claudin-22-like [K06087]
- 123807711: putative claudin-24 [K06087]
- ACTN1 (123808033): alpha-actinin-1 isoform X1 [K05699]
- NEDD4 (123808060): E3 ubiquitin-protein ligase NEDD4 isoform X1 [K10591; EC 2.3.2.26]
- PALS1 (123808176): protein PALS1 isoform X1 [K06091]
- RAPGEF6 (123808250): rap guanine nucleotide exchange factor 6 isoform X1 [K08020]
- CGNL1 (123808323): cingulin-like protein 1 isoform X1 [K21110]
- RAB8B (123808347): ras-related protein Rab-8B [K07902]
- 123808493: LOW QUALITY PROTEIN: actin-related protein 2\/3 complex subunit 3-like [K05756]
- MYH10 (123809230): myosin-10 isoform X1 [K10352]
- CLDN7 (123809254): claudin-7 [K06087]
- LLGL1 (123809281): lethal(2) giant larvae protein homolog 1 isoform X1 [K06094]
- MICALL2 (123809360): MICAL-like protein 2 isoform X1 [K21068]
- 123809588: tight junction protein ZO-1 isoform X1 [K05701]
- WHAMM (123809600): WASP homolog-associated protein with actin, membranes and microtubules [K20479]
- PPP2CA (123809960): serine/threonine-protein phosphatase 2A catalytic subunit alpha isoform [K04382; EC 3.1.3.16]
- ACTR3 (123810363): actin-related protein 3 [K18584]
- RAC1 (123810462): ras-related C3 botulinum toxin substrate 1 [K04392]
- NF2 (123810934): merlin isoform X1 [K16684]
- PRKCE (123811487): protein kinase C epsilon type [K18050; EC 2.7.11.13]
- ACTR2 (123811729): actin-related protein 2 [K17260]
- CLDN12 (123812042): claudin-12 [K06087]
- MYL6B (123812817): myosin light chain 6B [K12751]
- MYL6 (123812818): myosin light polypeptide 6 isoform X1 [K12751]
- YBX3 (123812820): Y-box-binding protein 3 isoform X1 [K06099]
- 123812863: tubulin alpha-1B chain isoform X1 [K07374]
- TUBA1C (123812864): tubulin alpha-1C chain [K07374]
- CDK4 (123812897): cyclin-dependent kinase 4 [K02089; EC 2.7.11.22]
- ARHGEF18 (123813125): rho guanine nucleotide exchange factor 18 isoform X1 [K21066]
- PRKAG1 (123813127): 5'-AMP-activated protein kinase subunit gamma-1 isoform X1 [K07200]
- PPP2R2B (123813225): serine/threonine-protein phosphatase 2A 55 kDa regulatory subunit B beta isoform isoform X1 [K04354]
- RAPGEF2 (123813684): rap guanine nucleotide exchange factor 2 isoform X1 [K08018]
- TJP3 (123813693): tight junction protein ZO-3 isoform X1 [K06097]
- STK11 (123813698): serine/threonine-protein kinase STK11 isoform X1 [K07298; EC 2.7.11.1]
- GATA4 (123813791): transcription factor GATA-4 isoform X1 [K09183]
- CRB3 (123813870): protein crumbs homolog 3 [K06090]
- ARPC4 (123814292): actin-related protein 2/3 complex subunit 4 [K05755]
- MAGI1 (123814354): membrane-associated guanylate kinase, WW and PDZ domain-containing protein 1 isoform X1 [K05631]
- CACNA1D (123814577): voltage-dependent L-type calcium channel subunit alpha-1D isoform X1 [K04851]
- SRC (123814829): proto-oncogene tyrosine-protein kinase Src isoform X1 [K05704; EC 2.7.10.2]
- PARD6B (123814902): partitioning defective 6 homolog beta [K06093]
- MYL9 (123815319): myosin regulatory light polypeptide 9 [K12755]
- PCNA (123815383): proliferating cell nuclear antigen [K04802]
- PPP2R2C (123815904): protein phosphatase 2, regulatory subunit B, gamma isoform X1 [K04354]
- MYH9 (123816090): myosin-9 isoform X1 [K10352]
- PATJ (123816373): inaD-like protein isoform X1 [K06092]
- PRKACB (123816440): cAMP-dependent protein kinase catalytic subunit beta isoform X1 [K04345; EC 2.7.11.11]
- ACTG1 (123816905): actin, cytoplasmic 2 [K05692]
- ERBB2 (123816974): receptor tyrosine-protein kinase erbB-2 [K05083; EC 2.7.10.1]
- LLGL2 (123817138): LLGL scribble cell polarity complex component 2 isoform X1 [K06094]
- NHERF1 (123817582): Na(+)/H(+) exchange regulatory cofactor NHE-RF1 [K13365]
- PRKAG2 (123817947): 5'-AMP-activated protein kinase subunit gamma-2 isoform X1 [K07200]
- ACTR3B (123817999): actin-related protein 3B isoform X1 [K18584]
- RDX (123818031): radixin isoform X1 [K05762]
- ARPC1A (123818143): actin-related protein 2/3 complex subunit 1A [K05757]
- ARPC1B (123818169): actin-related protein 2/3 complex subunit 1B [K05757]
- PPP2R1B (123818226): serine/threonine-protein phosphatase 2A 65 kDa regulatory subunit A beta isoform isoform X1 [K03456]
- F11R (123818464): junctional adhesion molecule A [K06089]
- ARPC5 (123818504): actin-related protein 2/3 complex subunit 5 [K05754]
- TUBA8 (123818736): tubulin alpha-8 chain isoform X1 [K07374]
- CLDN10 (123818828): claudin-10 isoform X1 [K06087]
- 123819048: Y-box-binding protein 1-like [K06099]
- 123819178: T-cell surface glycoprotein CD1 [K06448]
- MAP3K1 (123819501): mitogen-activated protein kinase kinase kinase 1 [K04416; EC 2.7.11.25]
- MPDZ (123819725): multiple PDZ domain protein isoform X1 [K06095]
- EPB41L4B (123819753): band 4.1-like protein 4B isoform X1 [K21111]
- TJP2 (123819768): tight junction protein ZO-2 isoform X1 [K06098]
- CLDN25 (123819834): putative claudin-25 [K06087]
- CD1E (123820643): T-cell surface glycoprotein CD1e, membrane-associated [K06448]
- 123820644: T-cell surface glycoprotein CD1 [K06448]
- PRKAB1 (123820791): 5'-AMP-activated protein kinase subunit beta-1 [K07199]
- MAPK8 (123820887): mitogen-activated protein kinase 8 isoform X1 [K04440; EC 2.7.11.24]
- CLDN20 (123821540): claudin-20 [K06087]
- MAP3K5 (123821582): mitogen-activated protein kinase kinase kinase 5 [K04426; EC 2.7.11.25]
- TJAP1 (123821633): tight junction-associated protein 1 isoform X1 [K06105]
- AFDN (123821913): afadin isoform X1 [K05702]
- 123821976: ras-related protein Rab-13-like [K06109]
- EZR (123822139): ezrin isoform X1 [K08007]
- POPDC1 (123822157): blood vessel epicardial substance [K21108]
- ROCK2 (123822396): rho-associated protein kinase 2 isoform X1 [K17388; EC 2.7.11.39]
- TUBA3C (123822762): LOW QUALITY PROTEIN: tubulin alpha-3C chain [K07374]
- SYMPK (123822936): symplekin isoform X1 [K06100]
- VASP (123822970): vasodilator-stimulated phosphoprotein isoform X1 [K06274]
- ARPC5L (123823406): actin-related protein 2/3 complex subunit 5-like protein [K05754]
- MYL2 (123823427): myosin regulatory light chain 2, ventricular/cardiac muscle isoform [K10351]
- ARPC3 (123823555): actin-related protein 2/3 complex subunit 3 [K05756]
- ACTN4 (123823676): alpha-actinin-4 isoform X1 [K05699]
- PPP2R1A (123824185): serine/threonine-protein phosphatase 2A 65 kDa regulatory subunit A alpha isoform [K03456]
- 123824261: Y-box-binding protein 1-like [K06099]
- DLG3 (123824292): disks large homolog 3 isoform X1 [K21098]
- MSN (123824296): moesin [K05763]
- MPP4 (123824430): MAGUK p55 subfamily member 4 [K21109]
- 123824464: T-cell surface glycoprotein CD1 [K06448]
- 123824468: T-cell surface glycoprotein CD1 [K06448]
- 123824471: T-cell surface glycoprotein CD1 [K06448]
- 123824520: transforming protein RhoA-like isoform X1 [K04513]
- PRKAA1 (123824594): 5'-AMP-activated protein kinase catalytic subunit alpha-1 isoform X1 [K07198; EC 2.7.11.31]
- OCLN (123824754): occludin [K06088]
- CFTR (123824765): cystic fibrosis transmembrane conductance regulator isoform X1 [K05031; EC 5.6.1.6]
- MARVELD2 (123824782): MARVEL domain-containing protein 2 isoform X1 [K17291]
- 123825242: T-cell surface glycoprotein CD1 [K06448]
- 123825248: T-cell surface glycoprotein CD1 [K06448]
- ARHGAP17 (123825685): rho GTPase-activating protein 17 isoform X1 [K20638]
- ROCK1 (123826024): rho-associated protein kinase 1 isoform X1 [K04514; EC 2.7.11.39]
- NEDD4L (123826130): E3 ubiquitin-protein ligase NEDD4-like isoform X1 [K13305; EC 2.3.2.26]
- 123826253: myosin regulatory light polypeptide 9 isoform X1 [K12757]
- 123826263: myosin regulatory light chain 12B [K12757]
- PARD6G (123826438): partitioning defective 6 homolog gamma [K06093]
- MAP2K7 (123826609): dual specificity mitogen-activated protein kinase kinase 7 isoform X1 [K04431; EC 2.7.12.2]
- DLG1 (123826784): disks large homolog 1 isoform X1 [K12076]
- CLDN1 (123827048): claudin-1 [K06087]
- HCLS1 (123827050): hematopoietic lineage cell-specific protein [K06106]
- PRKCI (123827105): protein kinase C iota type [K06069; EC 2.7.11.13]
- CLDN11 (123827145): claudin-11 [K06087]
- CLDN16 (123827204): LOW QUALITY PROTEIN: claudin-16 [K06087]
- JAM2 (123827469): junctional adhesion molecule B isoform X1 [K06735]
- RAP2C (123827782): ras-related protein Rap-2c [K07839]
- TIAM1 (123827960): rho guanine nucleotide exchange factor TIAM1 isoform X1 [K05731]
- RUNX1 (123827989): runt-related transcription factor 1 isoform X1 [K08367]
- IGSF5 (123828008): immunoglobulin superfamily member 5 isoform X1 [K06786]
- CLDN8 (123828016): claudin-8 [K06087]
- CLDN17 (123828076): claudin-17 [K06087]
- CLDN14 (123828089): claudin-14 [K06087]
- 123828105: tubulin alpha-4A chain [K07374]
- PRKACA (123828245): cAMP-dependent protein kinase catalytic subunit alpha [K04345; EC 2.7.11.11]
- PPP2R2A (123828358): serine/threonine-protein phosphatase 2A 55 kDa regulatory subunit B alpha isoform isoform X1 [K04354]
- RAB8A (123828429): ras-related protein Rab-8A [K07901]
- ARPC2 (123828736): actin-related protein 2/3 complex subunit 2 [K05758]
- PPP2R2D (123828790): serine/threonine-protein phosphatase 2A 55 kDa regulatory subunit B delta isoform isoform X1 [K04354]
- 123829354: T-cell surface glycoprotein CD1 [K06448]
- PRKAG3 (123829421): 5'-AMP-activated protein kinase subunit gamma-3 [K07200]
- CTTN (123829510): src substrate cortactin isoform X1 [K06106]
- CCND1 (123829562): G1/S-specific cyclin-D1 [K04503]
- CLDN34 (123829974): claudin-34 [K06087]
- MYH14 (123830199): myosin-14 isoform X1 [K10352]
- RHOA (123830380): transforming protein RhoA [K04513]
- CLDN18 (123830387): claudin-18 [K06087]
- PRKAA2 (123830412): 5'-AMP-activated protein kinase catalytic subunit alpha-2 isoform X1 [K07198; EC 2.7.11.31]
- AMOTL2 (123830627): angiomotin-like protein 2 isoform X1 [K06104]
- TUBAL3 (123831161): tubulin alpha chain-like 3 isoform X1 [K07374]
- JUN (123831409): transcription factor AP-1 [K04448]
- CLDN19 (123831601): claudin-19 isoform X1 [K06087]
- CDC42 (123831835): cell division control protein 42 homolog isoform X1 [K04393]
- PRKCZ (123831995): protein kinase C zeta type isoform X1 [K18952; EC 2.7.11.13]
- JAM3 (123832611): junctional adhesion molecule C [K06785]
- WAS (123832781): wiskott-Aldrich syndrome protein [K05747]
- SCRIB (123832920): protein scribble homolog isoform X1 [K16175]
- 123833042: LOW QUALITY PROTEIN: proliferating cell nuclear antigen-like [K04802]

Compounds on the reference map, across all species
Calcium cation

Related pathways
- Adherens junction; Regulation of actin cytoskeleton
